2020506.3 (emmamglass/ProbioticsAndWomensHealth): Starch and sucrose metabolism
Organism: Tetzosporium hominis
11 reactions and 14 genes.
The model file names no subsystems; reactions are grouped by the subsystem or pathway that their identifiers have in BiGG, VMH, KEGG or MetaCyc, so a group may be only a fragment of its pathway.
The model names genes by KEGG entries, such as paek:D3873_01395. These are probably homologs, not this organism's own genes.

1. maltose glucohydrolase, EC 3.2.1.20
   Maltose + H2O <-> 2 ALPHA-D-GLUCOSE  (cytosol)
   Genes: paek:D3873_01395 or lan:Lacal_0669 or dco:SAMEA4475696_1400

2. R06088, EC 3.2.1.20, 3.2.1.26, 3.2.1.48
   H2O + Sucrose <-> FRUCTOSE + ALPHA-D-GLUCOSE  (cytosol)
   Genes: paek:D3873_01395 or lan:Lacal_0669 or dco:SAMEA4475696_1400

3. Isomaltose 6-alpha-D-glucanohydrolase, EC 3.2.1.10
   Brachiose + H2O <-> beta-D-Glucose + ALPHA-D-GLUCOSE  (cytosol)
   Genes: psyh:D0S48_14100

4. Cellobiose Glucohydrolase, EC 3.2.1.21
   CELB + H2O <-> 2 beta-D-Glucose  (cytosol)
   Genes: now:GBF35_11770 or lxy:O159_27230

5. Hexokinase, EC 2.7.1.1, 2.7.1.4
   ATP + FRUCTOSE <-> ADP + H+ + 6-O-phosphonato-beta-D-fructofuranose  (cytosol)
   Genes: pana:BBH88_05540 or cthm:CFE_0367

6. UDP glucuronic epimerase, EC 5.1.3.6
   UDPglucuronate <-> UDPgalacturonate  (cytosol)
   Genes: deo:CAY53_10930

7. Adenosine Diphosphate Glucose Pyrophosphorylase, EC 2.7.7.27
   ATP + Glucose-1-phosphate -> ADPglucose + PPi  (cytosol)
   Genes: bst:GYO_3352

8. D-Glucoside glucohydrolase, EC 3.2.1.21
   D-Glucoside + H2O <-> ROH + D-Glucose  (cytosol)
   Genes: now:GBF35_11770 or lxy:O159_27230

9. 1,4-alpha-D-Glucan:orthophosphate alpha-D-glucosyltransferase, EC 2.4.1.1
   Amylose + Glucose-1-phosphate <-> Starch + Phosphate  (cytosol)
   Genes: pdg:BCM40_03660 or bli:BL00040

10. rxn11965, EC 2.7.1.69
   TRHL + Protein N-pros-phosphohistidine <-> Trehalose 6-phosphate + Protein histidine  (cytosol)
   Genes: sjj:SPJ_1789

11. Udp-Glucuronate Decarboxylase, EC 4.1.1.35
   H+ + UDPglucuronate -> UDP-xylose + CO2  (cytosol)
   Genes: pof:GS400_17160

Genes: paek:D3873_01395, lan:Lacal_0669, dco:SAMEA4475696_1400, deo:CAY53_10930, pana:BBH88_05540, cthm:CFE_0367, bst:GYO_3352, psyh:D0S48_14100, now:GBF35_11770, lxy:O159_27230, pdg:BCM40_03660, bli:BL00040, sjj:SPJ_1789, pof:GS400_17160